Protein lipoylation via endogenous pathway in Nitrincola tibetensis

Class: Protein modification. Proteins placed by automatic annotation (unreviewed entries).

Sub-pathway: protein N(6)-(lipoyl)lysine from octanoyl-[acyl-carrier-protein]
Step 1 of 2: lipoyl(octanoyl) transferase (EC 2.3.1.181). Genes: lipB (DN062_00145, A0A364NRA4)
  octanoyl-[ACP] + L-lysyl-[protein] = N(6)-octanoyl-L-lysyl-[protein] + holo-[ACP] + H(+) [RHEA:17665]
Step 2 of 2: lipoyl synthase (EC 2.8.1.8). Genes: lipA (DN062_13820, A0A364NJN3)
  [[Fe-S] cluster scaffold protein carrying a second [4Fe-4S](2+) cluster] + N(6)-octanoyl-L-lysyl-[protein] + 2 oxidized [2Fe-2S]-[ferredoxin] + 2 S-adenosyl-L-methionine + 4 H(+) = [[Fe-S] cluster scaffold protein] + N(6)-[(R)-dihydrolipoyl]-L-lysyl-[protein] + 4 Fe(3+) + 2 hydrogen sulfide + 2 5'-deoxyadenosine + 2 L-methionine + 2 reduced [2Fe-2S]-[ferredoxin] [RHEA:16585]
